A KEGG organism pathway
Organism: Mycobacterium spongiae (Prokaryotes > Bacteria > Actinomycetota > Mycobacterium)
Derived from the reference map by orthology, which does not show that the pathway is active here.

## Interactions and regulation (reference wiring, genes placed by orthology)
- Key: -> activation, -| inhibition, => induced expression, =| repressed expression, --- binding, -+- dissociation, ..> indirect effect, -/- lost interaction, ... state change.
- F6B93_19165 [narL] => F6B93_02335 [narG]; narH; narJ; narI
- Orthophosphate is linked to F6B93_03295 [senX3] (relation type not given)
- F6B93_03295 [senX3] -> F6B93_03300 [regX3] (phosphorylation)
- F6B93_03300 [regX3] => pstS; F6B93_03295 [senX3]
- F6B93_18240 [mprB] -> F6B93_18245 [mprA] (phosphorylation)
- F6B93_18245 [mprA] => F6B93_18235 [pepD]
- CO is linked to F6B93_12710 [dosT] (relation type not given)
- F6B93_12710 [dosT] -> F6B93_06220 [devR] (phosphorylation)
- Nitric oxide is linked to F6B93_12710 [dosT] (relation type not given)
- Oxygen is linked to F6B93_18740 [prrB] (relation type not given)
- F6B93_18740 [prrB] -> F6B93_18735 [prrA] (phosphorylation)
- F6B93_17725 [trcS] -> F6B93_17720 [trcR] (phosphorylation)
- F6B93_05570 [mtrB] -> F6B93_05565 [mtrA] (phosphorylation)
- F6B93_05565 [mtrA] => dnaA
- F6B93_07230 [glnD] -> F6B93_07225 [glnB]

## Genes
- F6B93_03295: sensor histidine kinase [K07768; EC 2.7.13.3]
- F6B93_03300: response regulator [K07776]
- pstS (F6B93_05295): phosphate ABC transporter substrate-binding protein PstS [K02040]
- pstS (F6B93_11200): phosphate ABC transporter substrate-binding protein PstS [K02040]
- pstS (F6B93_18500): phosphate ABC transporter substrate-binding protein PstS [K02040]
- pstS (F6B93_18515): phosphate ABC transporter substrate-binding protein PstS [K02040]
- pstS (F6B93_18525): phosphate ABC transporter substrate-binding protein PstS [K02040]
- pstS (F6B93_18545): phosphate ABC transporter substrate-binding protein PstS [K02040]
- pstS (F6B93_19520): phosphate ABC transporter substrate-binding protein PstS [K02040]
- F6B93_16870: trypsin-like serine protease [K04771; EC 3.4.21.107]
- F6B93_09380: heme A synthase [K02259; EC 1.17.99.9]
- F6B93_18240: HAMP domain-containing protein [K07653; EC 2.7.13.3]
- F6B93_18245: response regulator [K07669]
- F6B93_18235: PDZ domain-containing protein [K08372; EC 3.4.21.-]
- F6B93_05570: HAMP domain-containing protein [K07654; EC 2.7.13.3]
- F6B93_05565: response regulator [K07670]
- dnaA (F6B93_00005): chromosomal replication initiator protein DnaA [K02313]
- F6B93_18740: HAMP domain-containing protein [K07655; EC 2.7.13.3]
- F6B93_18735: response regulator [K07671]
- F6B93_17725: HAMP domain-containing protein [K07656; EC 2.7.13.3]
- F6B93_17720: response regulator [K07672]
- F6B93_01905: D-alanyl-D-alanine dipeptidase [K08641; EC 3.4.13.22]
- F6B93_19210: D-alanyl-D-alanine dipeptidase [K08641; EC 3.4.13.22]
- F6B93_06455: CoA ester lyase [K01644; EC 4.1.3.34]
- F6B93_15750: CoA ester lyase [K01644; EC 4.1.3.34]
- maeA (F6B93_14825): oxaloacetate-decarboxylating malate dehydrogenase [K00027; EC 1.1.1.38]
- F6B93_19165: response regulator [K07684]
- F6B93_02335: nitrate reductase subunit alpha [K00370; EC 1.7.5.1, 1.7.99.-]
- narH (F6B93_02340): nitrate reductase subunit beta [K00371; EC 1.7.5.1, 1.7.99.-]
- narI (F6B93_02350): respiratory nitrate reductase subunit gamma [K00374; EC 1.7.5.1, 1.7.99.-]
- narJ (F6B93_02345): nitrate reductase molybdenum cofactor assembly chaperone [K00373]
- F6B93_12710: GAF domain-containing protein [K27105; EC 2.7.13.3]
- F6B93_06220: response regulator [K07695]
- F6B93_20985: TadA family conjugal transfer-associated ATPase [K02283; EC 7.4.2.8]
- F6B93_20980: hypothetical protein [K12510]
- F6B93_20975: type II secretion system F family protein [K12511]
- F6B93_07230: [protein-PII] uridylyltransferase [K00990; EC 2.7.7.59]
- F6B93_07225: P-II family nitrogen regulator [K04751]
- F6B93_07470: glutamine synthetase [K01915; EC 6.3.1.2]
- F6B93_11450: glutamine synthetase [K01915; EC 6.3.1.2]
- glnA (F6B93_13745): type I glutamate--ammonia ligase [K01915; EC 6.3.1.2]
- glnA (F6B93_13765): type I glutamate--ammonia ligase [K01915; EC 6.3.1.2]
- F6B93_01925: acetyl-CoA C-acetyltransferase [K00626; EC 2.3.1.9]
- F6B93_11385: hypothetical protein [K00626; EC 2.3.1.9]
- F6B93_12035: hypothetical protein [K00626; EC 2.3.1.9]
- F6B93_16135: acetyl-CoA C-acyltransferase [K00626; EC 2.3.1.9]
- F6B93_16295: acetyl-CoA C-acyltransferase [K00626; EC 2.3.1.9]
- F6B93_17595: acetyl-CoA C-acetyltransferase [K00626; EC 2.3.1.9]
- F6B93_18655: thiolase domain-containing protein [K00626; EC 2.3.1.9]
- F6B93_18920: acetyl-CoA C-acetyltransferase [K00626; EC 2.3.1.9]
- F6B93_20230: thiolase domain-containing protein [K00626; EC 2.3.1.9]
- F6B93_07570: hydrogenase expression protein HypE [K06282; EC 1.12.99.6]
- F6B93_07565: hydrogenase [K06281; EC 1.12.99.6]
- F6B93_21080: cyclic nucleotide-binding domain-containing protein [K10914]
- glsA (F6B93_06325): glutaminase A [K01425; EC 3.5.1.2]
- F6B93_10125: cytochrome ubiquinol oxidase subunit I [K00425; EC 7.1.1.7]
- cydB (F6B93_10120): cytochrome d ubiquinol oxidase subunit II [K00426; EC 7.1.1.7]
- F6B93_13875: protein tyrosine phosphatase [K25307; EC 3.1.3.48]
- F6B93_14360: 1,4-beta-glucanase [K01179; EC 3.2.1.4]

This pathway is Two-component system - Mycobacterium spongiae.
KEGG pathway mspg02020
Class: Environmental Information Processing > Signal transduction
